Organism: Medicago truncatula
Source: MapMan bin assignment (PLAZA 5.0)

Genes assigned to this bin (1):
- Medtr3g435460

MapMan bin: Photosynthesis > photophosphorylation > photosystem I > LHC-I complex > component LHCa4
Identifier: 1.1.4.1.4
Parent bin: Photosynthesis > photophosphorylation > photosystem I > LHC-I complex
